Virion - Herpesvirus - Apteryx mantelli mantelli (North Island brown kiwi)
KEGG pathway aam03266
Organism: Apteryx mantelli mantelli (North Island brown kiwi) (Eukaryotes > Animals > Birds > Palaeognathae)
Genes are placed on KEGG's reference pathway by orthology. The organism may not use every step.
Class: Genetic Information Processing > Information processing in viruses

[Genes]
  106485578: integrin beta-3-like [K06493]
  106485378: integrin beta-3-like [K06493]
  IDE (106491518): insulin degrading enzyme [K01408; EC 3.4.24.56]
  TNFRSF14 (106485764): TNF receptor superfamily member 14 [K05152]
  NECTIN1 (106487854): nectin cell adhesion molecule 1 [K06081]
  IGF2R (106486768): insulin like growth factor 2 receptor [K06564]
